23S rRNA modification in Mumia ZJ1417

Genome GCF_014127285.1 (Actinomycetota); 2 of 12 orthologous groups present.

- RlmN, 23S rRNA A2503 and tRNA A37 adenine C2-methylase RlmN (COG0820; EC 2.1.1.192): H4N58_RS12575 (WP_167003554.1, 376 aa)
- RluA, 23S rRNA- or tRNA-specific pseudouridine synthase RluA (COG0564; EC 5.4.99.28;EC 5.4.99.29): H4N58_RS07935 (WP_167008434.1, 315 aa), H4N58_RS13710 (WP_208322903.1, 274 aa)
Not found in this genome: RlmE (COG0293), RlmF (COG3129), RlmH (COG1576), RlmJ (COG2961), RlmK (COG1092), RlmL (COG0116), RlmM (COG2933), RlhA (COG0826), MrnC (COG1939), YhaM (COG3481)
